Protein biosynthesis > ribosome biogenesis > large ribosomal subunit (LSU) > LSU processome > 60S ribosomal subunit cytoplasmic maturation > maturation factor (NSA2)
Physcomitrium patens, MapMan bin assignment (MapMan store resource 542)

Identifier: 17.1.2.2.3.3
Parent bin: Protein biosynthesis > ribosome biogenesis > large ribosomal subunit (LSU) > LSU processome > 60S ribosomal subunit cytoplasmic maturation

Genes assigned to this bin (1):
- pp3c7_2280v3.1
